Organism: Meiothermus ruber DSM 1279, genome GCF_000024425.1 (Deinococcota); 9 of 10 orthologous groups of one pathway present.

- PyrB, Asparta (COG0540; Hte carbamoyltransferase, catalytic subunit): MRUB_RS03835 (WP_015586426.1, 316 aa)
- AllB, Dihydroorotase (COG0044; EC 3.5.2.3): MRUB_RS03830 (WP_013013040.1, 439 aa), MRUB_RS07040 (WP_013013669.1, 448 aa), MRUB_RS09560 (WP_013014144.1, 459 aa)
- PyrD, Dihydroorotate dehydrogenase (COG0167; EC 1.3.5.2): MRUB_RS01330 (WP_013012560.1, 355 aa), MRUB_RS09565 (WP_013014145.1, 461 aa)
- PyrE, Orotate phosphoribosyltransferase (COG0461; EC 2.4.2.10): MRUB_RS12940 (WP_013014820.1, 183 aa)
- PyrF, Orotidine-5'-phosphate decarboxylase (COG0284; EC 4.1.1.23): MRUB_RS10455 (WP_013014324.1, 258 aa)
- Adk, Adenylate kinase (COG0563; EC 2.7.4.3): MRUB_RS13065 (WP_013014846.1, 191 aa)
- PyrH, Uridylate kinase (COG0528; EC 2.7.4.22): MRUB_RS09035 (WP_013014044.1, 234 aa)
- Ndk, Nucleoside diphosphate kinase (COG0105; EC 2.7.4.6): MRUB_RS15020 (WP_013015228.1, 138 aa)
- PyrG, CTP synthase (UTP-ammonia lyase) (COG0504; EC 6.3.4.2): MRUB_RS07300 (WP_013013703.1, 545 aa)
Not found in this genome: PyrC (COG0418)

Pathway or system: Pyrimidine biosynthesis.
